Pathway: O-Antigen nucleotide sugar biosynthesis - Oncorhynchus clarkii lewisi (westslope cutthroat trout)
KEGG pathway ocla00541
Organism: Oncorhynchus clarkii lewisi (westslope cutthroat trout) (Eukaryotes > Animals > Fishes > other Teleostei)
Projected from a reference pathway through KEGG orthologs, so not all of it need apply to this organism.
Class: Metabolism > Glycan biosynthesis and metabolism

CMP-Neu5Ac/Neu5Gc biosynthesis, animals, UDP-GlcNAc => CMP-Neu5Ac => CMP-Neu5Gc (module M00955, complete in this genome)
1. UDP-N-acetyl-alpha-D-glucosamine => N-Acetyl-D-mannosamine. UDP-N-acetyl-alpha-D-glucosamine + H2O <=> N-Acetyl-D-mannosamine + UDP (R00414, EC 3.2.1.183). Catalysed by bifunctional UDP-N-acetylglucosamine 2-epimerase / N-acetylmannosamine kinase: 139374853, 139418885.
2. N-Acetyl-D-mannosamine => N-Acetyl-D-mannosamine 6-phosphate. ATP + N-Acetyl-D-mannosamine <=> ADP + N-Acetyl-D-mannosamine 6-phosphate (R02705, EC 2.7.1.60). Catalysed by bifunctional UDP-N-acetylglucosamine 2-epimerase / N-acetylmannosamine kinase: 139374853, 139418885.
3. N-Acetyl-D-mannosamine 6-phosphate <=> N-Acetylneuraminate 9-phosphate. N-Acetylneuraminate 9-phosphate + Orthophosphate <=> N-Acetyl-D-mannosamine 6-phosphate + Phosphoenolpyruvate + H2O (R04435, EC 2.5.1.56, 2.5.1.57). Catalysed by sialic acid synthase: 139374135, 139374136, 139418884.
4. N-Acetylneuraminate 9-phosphate => N-Acetylneuraminate. N-Acetylneuraminate 9-phosphate + H2O <=> N-Acetylneuraminate + Orthophosphate (R01805, EC 3.1.3.29). Catalysed by N-acylneuraminate-9-phosphatase: nanp (139381748).
5. N-Acetylneuraminate <=> CMP-N-acetylneuraminate. CTP + N-Acetylneuraminate <=> Diphosphate + CMP-N-acetylneuraminate (R01117, EC 2.7.7.43). Catalysed by N-acylneuraminate/3-deoxy-D-glycero-D-galacto-nononate cytidylyltransferase: 139374137, 139379655, 139379656, 139392692, 139392852.
6. CMP-N-acetylneuraminate => CMP-N-glycoloylneuraminate. CMP-N-acetylneuraminate + 2 Ferrocytochrome b5 + Oxygen + 2 H+ <=> CMP-N-glycoloylneuraminate + 2 Ferricytochrome b5 + H2O (R01115, EC 1.14.18.2). Catalysed by CMP-N-acetylneuraminate monooxygenase: 139392962, 139399908, 139404540, 139404556, 139404557.

GDP-L-Fuc biosynthesis, GDP-Man => GDP-L-Fuc (module M01016, complete in this genome)
1. GDP-mannose => GDP-4-dehydro-6-deoxy-D-mannose. GDP-mannose <=> GDP-4-dehydro-6-deoxy-D-mannose + H2O (R00888, EC 4.2.1.47). Catalysed by GDPmannose 4,6-dehydratase: gmds (139409426).
2. GDP-4-dehydro-6-deoxy-D-mannose => GDP-L-fucose. GDP-L-fucose + NADP+ <=> GDP-4-dehydro-6-deoxy-D-mannose + NADPH + H+ (R05692, EC 1.1.1.271). Catalysed by GDP-L-fucose synthase: 139406755, 139410236, 139421563.

Further reactions
* UDP-glucose => UDP-glucuronate. UDP-glucose + H2O + 2 NAD+ <=> UDP-glucuronate + 2 NADH + 2 H+ (R00286, EC 1.1.1.22). Catalysed by UDPglucose 6-dehydrogenase: 139374083, 139374574, 139388356, 139418628, 139419751.
* dTDP-glucose => dTDP-4-oxo-6-deoxy-D-glucose. dTDP-glucose <=> dTDP-4-oxo-6-deoxy-D-glucose + H2O (R06513, EC 4.2.1.46). Catalysed by dTDP-glucose 4,6-dehydratase: 139373059, 139412909.
* D-Mannose 6-phosphate => 3-Deoxy-D-glycero-D-galacto-non-2-ulopyranosonate 9-phosphate. Phosphoenolpyruvate + D-Mannose 6-phosphate + H2O <=> 3-Deoxy-D-glycero-D-galacto-non-2-ulopyranosonate 9-phosphate + Orthophosphate (R11439, EC 2.5.1.132). Catalysed by sialic acid synthase: 139374135, 139374136, 139418884.
* 3-Deoxy-D-glycero-D-galacto-non-2-ulopyranosonate => CMP-3-deoxy-D-glycero-D-galacto-non-2-ulopyranosonate. CTP + 3-Deoxy-D-glycero-D-galacto-non-2-ulopyranosonate <=> Diphosphate + CMP-3-deoxy-D-glycero-D-galacto-non-2-ulopyranosonate (R11441, EC 2.7.7.92). Catalysed by N-acylneuraminate/3-deoxy-D-glycero-D-galacto-nononate cytidylyltransferase: 139374137, 139379655, 139379656, 139392692, 139392852.
* D-Mannose 1-phosphate <=> GDP-mannose. GTP + D-Mannose 1-phosphate <=> Diphosphate + GDP-mannose (R00885, EC 2.7.7.13). Catalysed by mannose-1-phosphate guanylyltransferase: 139380442, 139396888, gmppb (139413909).
* Ferrocytochrome b5 + N-Acetylneuraminate => Ferricytochrome b5 + N-Glycoloyl-neuraminate. N-Acetylneuraminate + 2 Ferrocytochrome b5 + Oxygen + 2 H+ <=> N-Glycoloyl-neuraminate + 2 Ferricytochrome b5 + H2O (R01803, EC 1.14.18.2). Catalysed by CMP-N-acetylneuraminate monooxygenase: 139392962, 139399908, 139404540, 139404556, 139404557.
* N-Glycoloyl-neuraminate <=> CMP-N-glycoloylneuraminate. CTP + N-Glycoloyl-neuraminate <=> Diphosphate + CMP-N-glycoloylneuraminate (R04215, EC 2.7.7.43). Catalysed by N-acylneuraminate/3-deoxy-D-glycero-D-galacto-nononate cytidylyltransferase: 139374137, 139379655, 139379656, 139392692, 139392852.
* Ferricytochrome b5 => Ferrocytochrome b5. NADH + 2 Ferricytochrome b5 <=> NAD+ + 2 Ferrocytochrome b5 + H+ (R00100, EC 1.6.2.2). Catalysed by cytochrome-b5 reductase: 139370975, 139378528, cyb5r4 (139390768), 139393194, 139413624, cyb5r2 (139416308).
* N-Acetylneuraminate => N-Acetyl-D-mannosamine. N-Acetylneuraminate <=> N-Acetyl-D-mannosamine + Pyruvate (R01811, EC 4.1.3.3). Catalysed by N-acetylneuraminate lyase: npl (139410165).
* D-Glucose 1-phosphate <=> UDP-glucose. UTP + D-Glucose 1-phosphate <=> Diphosphate + UDP-glucose (R00289, EC 2.7.7.9). Catalysed by UTP--glucose-1-phosphate uridylyltransferase: 139370512, ugp2b (139413433), 139424700.
* N-Acetyl-alpha-D-glucosamine 1-phosphate => UDP-N-acetyl-alpha-D-glucosamine. UTP + N-Acetyl-alpha-D-glucosamine 1-phosphate <=> Diphosphate + UDP-N-acetyl-alpha-D-glucosamine (R00416, EC 2.7.7.23). Catalysed by UDP-N-acetylglucosamine/UDP-N-acetylgalactosamine diphosphorylase: 139406717, uap1l1 (139408395), 139409380.

Modules complete in this genome
* CMP-Neu5Ac/Neu5Gc biosynthesis, animals, UDP-GlcNAc => CMP-Neu5Ac => CMP-Neu5Gc (M00955)
* GDP-L-Fuc biosynthesis, GDP-Man => GDP-L-Fuc (M01016)
